GMP biosynthesis in Herbaspirillum aquaticum

Class: Purine metabolism. Proteins placed by automatic annotation (unreviewed entries).

Sub-pathway: GMP from XMP (L-Gln route)
Step 1 of 1: GMP synthase (glutamine-hydrolyzing) (EC 6.3.5.2). Genes: guaA (CEJ45_03825, A0A225SYG7)
  XMP + L-glutamine + ATP + H2O = GMP + L-glutamate + AMP + diphosphate + 2 H(+) [RHEA:11680]
